Glycerophospholipid metabolism in Chryseobacterium vrystaatense LMG 22846
Subsystem of EMBL GEMs Chryseobacterium vrystaatense LMG 22846, a genome-scale metabolic model of Chryseobacterium vrystaatense LMG 22846. It holds 92 reactions and 15 genes.
The model file names no subsystems; reactions are grouped by the subsystem or pathway that their identifiers have in BiGG, VMH, KEGG or MetaCyc, so a group may be only a fragment of its pathway.

1. 2-acyl-glycerophospho-ethanolamine acyltransferase (n-C14:0) (2AGPEAT140)
   2-Acyl-sn-glycero-3-phosphoethanolamine (n-C14:0) + ATP + Tetradecanoate (n-C14:0) => AMP + Phosphatidylethanolamine (ditetradecanoyl, n-C14:0) + Diphosphate  (cytosol)
   Genes: WP_034740364.1

2. 2-acyl-glycerophospho-ethanolamine acyltransferase (n-C18:1) (2AGPEAT181)
   2-Acyl-sn-glycero-3-phosphoethanolamine (n-C18:1) + ATP + Octadecenoate (n-C18:1) => AMP + Phosphatidylethanolamine (dioctadec-11-enoyl, n-C18:1) + Diphosphate  (cytosol)
   Genes: WP_034740364.1

3. 2-acyl-glycerophospho-glycerol acyltransferase (n-C14:0) (2AGPGAT140)
   2-Acyl-sn-glycero-3-phosphoglycerol (n-C14:0) + ATP + Tetradecanoate (n-C14:0) => AMP + Phosphatidylglycerol (ditetradecanoyl, n-C14:0) + Diphosphate  (cytosol)
   Genes: WP_034740364.1

4. 2-acyl-glycerophospho-glycerol acyltransferase (n-C18:1) (2AGPGAT181)
   2-Acyl-sn-glycero-3-phosphoglycerol (n-C18:1) + ATP + Octadecenoate (n-C18:1) => AMP + Phosphatidylglycerol (dioctadec-11-enoyl, n-C18:1) + Diphosphate  (cytosol)
   Genes: WP_034740364.1

5. Acyl-(acyl carrier protein):phosphate acyltransferase (C18:1) (ACPPAT181)
   H+ + Cis-octadec-11-enoyl-[acyl-carrier protein] (n-C18:1) + Phosphate => Acyl carrier protein + Octadecanoyl-phosphate (n-C18:1)  (cytosol)

6. Acyl-phosphate:glycerol-3-phosphate acyltransferase (C18:1) (APG3PAT181)
   Glycerol 3-phosphate + Octadecanoyl-phosphate (n-C18:1) => 1-octadec-11-enoyl-sn-glycerol 3-phosphate + H+ + Phosphate  (cytosol)

7. 1-octadec-7-enoyl-sn-glycerol 3-phosphate O-acyltransferase (n-C18:1) (AGPAT181), EC 2.3.1.51
   1-octadec-11-enoyl-sn-glycerol 3-phosphate + Cis-octadec-11-enoyl-[acyl-carrier protein] (n-C18:1) => Acyl carrier protein + 1,2-dioctadec-11-enoyl-sn-glycerol 3-phosphate  (cytosol)
   Genes: WP_034745906.1 or WP_084694469.1

8. CDP-diacylglycerol synthetase (n-C18:1) (DASYN181), EC 2.7.7.41
   CTP + H+ + 1,2-dioctadec-11-enoyl-sn-glycerol 3-phosphate => CDP-1,2-dioctadec-11-enoylglycerol + Diphosphate  (cytosol)
   Genes: WP_034739162.1 or WP_034746629.1 or WP_034749356.1

9. Phosphatidylserine syntase (n-C18:1) (PSSA181), EC 2.7.8.8
   CDP-1,2-dioctadec-11-enoylglycerol + L-Serine => CMP + H+ + Phosphatidylserine (dioctadec-11-enoyl, n-C18:1)  (cytosol)
   Genes: WP_034748451.1

10. Phosphatidylserine decarboxylase (n-C18:1) (PSD181), EC 4.1.1.65
   H+ + Phosphatidylserine (dioctadec-11-enoyl, n-C18:1) => CO2 + Phosphatidylethanolamine (dioctadec-11-enoyl, n-C18:1)  (cytosol)
   Genes: WP_034739160.1

11. Diacylglycerol kinase (n-C12:0) (DAGK120)
   1,2-Diacyl-sn-glycerol (didodecanoyl, n-C12:0) + ATP => ADP + H+ + 1,2-didodecanoyl-sn-glycerol 3-phosphate  (cytosol)
   Genes: WP_034747203.1

12. CDP-diacylglycerol synthetase (n-C12:0) (DASYN120), EC 2.7.7.41
   CTP + H+ + 1,2-didodecanoyl-sn-glycerol 3-phosphate => CDP-1,2-didodecanoylglycerol + Diphosphate  (cytosol)
   Genes: WP_034739162.1 or WP_034746629.1 or WP_034749356.1

13. Phosphatidylserine syntase (n-C12:0) (PSSA120), EC 2.7.8.8
   CDP-1,2-didodecanoylglycerol + L-Serine => CMP + H+ + Phosphatidylserine (didodecanoyl, n-C12:0)  (cytosol)
   Genes: WP_034748451.1

14. Phosphatidylserine decarboxylase (n-C12:0) (PSD120), EC 4.1.1.65
   H+ + Phosphatidylserine (didodecanoyl, n-C12:0) => CO2 + Phosphatidylethanolamine (didodecanoyl, n-C12:0)  (cytosol)
   Genes: WP_034739160.1

15. Diacylglycerol kinase (n-C14:0) (DAGK140)
   1,2-Diacyl-sn-glycerol (ditetradecanoyl, n-C14:0) + ATP => ADP + H+ + 1,2-ditetradecanoyl-sn-glycerol 3-phosphate  (cytosol)
   Genes: WP_034747203.1

16. CDP-diacylglycerol synthetase (n-C14:0) (DASYN140), EC 2.7.7.41
   CTP + H+ + 1,2-ditetradecanoyl-sn-glycerol 3-phosphate => CDP-1,2-ditetradecanoylglycerol + Diphosphate  (cytosol)
   Genes: WP_034739162.1 or WP_034746629.1 or WP_034749356.1

17. Phosphatidylserine syntase (n-C14:0) (PSSA140)
   CDP-1,2-ditetradecanoylglycerol + L-Serine => CMP + H+ + Phosphatidylserine (ditetradecanoyl, n-C14:0)  (cytosol)
   Genes: WP_034748451.1

18. Phosphatidylserine decarboxylase (n-C14:0) (PSD140)
   H+ + Phosphatidylserine (ditetradecanoyl, n-C14:0) => CO2 + Phosphatidylethanolamine (ditetradecanoyl, n-C14:0)  (cytosol)
   Genes: WP_034739160.1

19. Diacylglycerol kinase (n-C14:1) (DAGK141)
   1,2-Diacyl-sn-glycerol (ditetradec-7-enoyl, n-C14:1) + ATP => ADP + H+ + 1,2-ditetradec-7-enoyl-sn-glycerol 3-phosphate  (cytosol)
   Genes: WP_034747203.1

20. CDP-diacylglycerol synthetase (n-C14:1) (DASYN141), EC 2.7.7.41
   CTP + H+ + 1,2-ditetradec-7-enoyl-sn-glycerol 3-phosphate => CDP-1,2-ditetradec-7-enoylglycerol + Diphosphate  (cytosol)
   Genes: WP_034739162.1 or WP_034749356.1

21. Phosphatidylglycerol synthase (n-C14:1) (PGSA141)
   CDP-1,2-ditetradec-7-enoylglycerol + Glycerol 3-phosphate => CMP + H+ + Phosphatidylglycerophosphate (ditetradec-7-enoyl, n-C14:1)  (cytosol)

22. Phosphatidylserine syntase (n-C14:1) (PSSA141)
   CDP-1,2-ditetradec-7-enoylglycerol + L-Serine => CMP + H+ + Phosphatidylserine (ditetradec-7-enoyl, n-C14:1)  (cytosol)
   Genes: WP_034748451.1

23. Phosphatidylserine decarboxylase (n-C14:1) (PSD141)
   H+ + Phosphatidylserine (ditetradec-7-enoyl, n-C14:1) => CO2 + Phosphatidylethanolamine (ditetradec-7-enoyl, n-C14:1)  (cytosol)
   Genes: WP_034739160.1

24. Diacylglycerol kinase (n-C16:1) (DAGK161)
   1,2-Diacyl-sn-glycerol (dihexadec-9-enoyl, n-C16:1) + ATP => ADP + H+ + 1,2-dihexadec-9-enoyl-sn-glycerol 3-phosphate  (cytosol)
   Genes: WP_034747203.1

25. CDP-diacylglycerol synthetase (n-C16:1) (DASYN161), EC 2.7.7.41
   CTP + H+ + 1,2-dihexadec-9-enoyl-sn-glycerol 3-phosphate => CDP-1,2-dihexadec-9-enoylglycerol + Diphosphate  (cytosol)
   Genes: WP_034739162.1 or WP_034746629.1 or WP_034749356.1

26. Phosphatidylglycerol synthase (n-C16:1) (PGSA161), EC 2.7.8.5
   CDP-1,2-dihexadec-9-enoylglycerol + Glycerol 3-phosphate => CMP + H+ + Phosphatidylglycerophosphate (dihexadec-9-enoyl, n-C16:1)  (cytosol)

27. Phosphatidylserine syntase (n-C16:1) (PSSA161), EC 2.7.8.8
   CDP-1,2-dihexadec-9-enoylglycerol + L-Serine => CMP + H+ + Phosphatidylserine (dihexadec-9-enoyl, n-C16:1)  (cytosol)
   Genes: WP_034748451.1

28. Phosphatidylserine decarboxylase (n-C16:1) (PSD161), EC 4.1.1.65
   H+ + Phosphatidylserine (dihexadec-9-enoyl, n-C16:1) => CO2 + Phosphatidylethanolamine (dihexadec-9enoyl, n-C16:1)  (cytosol)
   Genes: WP_034739160.1

29. Diacylglycerol kinase (n-C18:0) (DAGK180)
   1,2-Diacyl-sn-glycerol (dioctadecanoyl, n-C18:0) + ATP => ADP + H+ + 1,2-dioctadecanoyl-sn-glycerol 3-phosphate  (cytosol)
   Genes: WP_034747203.1

30. CDP-diacylglycerol synthetase (n-C18:0) (DASYN180), EC 2.7.7.41
   CTP + H+ + 1,2-dioctadecanoyl-sn-glycerol 3-phosphate => CDP-1,2-dioctadecanoylglycerol + Diphosphate  (cytosol)
   Genes: WP_034739162.1 or WP_034746629.1 or WP_034749356.1

31. Phosphatidylserine syntase (n-C18:0) (PSSA180), EC 2.7.8.8
   CDP-1,2-dioctadecanoylglycerol + L-Serine => CMP + H+ + Phosphatidylserine (dioctadecanoyl, n-C18:0)  (cytosol)
   Genes: WP_034748451.1

32. Phosphatidylserine decarboxylase (n-C18:0) (PSD180), EC 4.1.1.65
   H+ + Phosphatidylserine (dioctadecanoyl, n-C18:0) => CO2 + Phosphatidylethanolamine (dioctadecanoyl, n-C18:0)  (cytosol)
   Genes: WP_034739160.1

33. Diacylglycerol kinase (n-C18:1) (DAGK181)
   1,2-Diacyl-sn-glycerol (dioctadec-11-enoyl, n-C18:1) + ATP => ADP + H+ + 1,2-dioctadec-11-enoyl-sn-glycerol 3-phosphate  (cytosol)
   Genes: WP_034747203.1

34. Lysophospholipase L2 (2-acylglycerophosphoethanolamine, n-C12:0) (LPLIPAL2E120)
   2-Acyl-sn-glycero-3-phosphoethanolamine (n-C12:0) + H2O => Dodecanoate (n-C12:0) + Sn-Glycero-3-phosphoethanolamine + H+  (cytosol)

35. 2-acyl-glycerophospho-ethanolamine acyltransferase (n-C12:0) (2AGPEAT120)
   2-Acyl-sn-glycero-3-phosphoethanolamine (n-C12:0) + ATP + Dodecanoate (n-C12:0) => AMP + Phosphatidylethanolamine (didodecanoyl, n-C12:0) + Diphosphate  (cytosol)
   Genes: WP_034740364.1

36. 2-acyl-glycerophospho-glycerol acyltransferase (n-C12:0) (2AGPGAT120)
   2-Acyl-sn-glycero-3-phosphoglycerol (n-C12:0) + ATP + Dodecanoate (n-C12:0) => AMP + Phosphatidylglycerol (didodecanoyl, n-C12:0) + Diphosphate  (cytosol)
   Genes: WP_034740364.1

37. Glycerophosphodiester phosphodiesterase (Glycerophosphoethanolamine) (GPDDA2), EC 3.1.4.46
   Sn-Glycero-3-phosphoethanolamine + H2O => Ethanolamine + Glycerol 3-phosphate + H+  (cytosol)
   Genes: WP_034741589.1 or WP_034744569.1

38. Glycerol-3-phosphate acyltransferase (C12:0) (G3PAT120), EC 2.3.1.15
   Dodecanoyl-ACP (n-C12:0ACP) + Glycerol 3-phosphate => 1-dodecanoyl-sn-glycerol 3-phosphate + Acyl carrier protein  (cytosol)

39. 1-tetradecanoyl-sn-glycerol 3-phosphate O-acyltransferase (n-C12:0) (AGPAT120), EC 2.3.1.51
   1-dodecanoyl-sn-glycerol 3-phosphate + Dodecanoyl-ACP (n-C12:0ACP) => Acyl carrier protein + 1,2-didodecanoyl-sn-glycerol 3-phosphate  (cytosol)
   Genes: WP_034745906.1 or WP_084694469.1

40. Glycerol-3-phosphate acyltransferase (C14:0) (G3PAT140), EC 2.3.1.15
   Glycerol 3-phosphate + Myristoyl-ACP (n-C14:0ACP) => 1-tetradecanoyl-sn-glycerol 3-phosphate + Acyl carrier protein  (cytosol)

41. 1-tetradecanoyl-sn-glycerol 3-phosphate O-acyltransferase (n-C14:0) (AGPAT140), EC 2.3.1.51
   1-tetradecanoyl-sn-glycerol 3-phosphate + Myristoyl-ACP (n-C14:0ACP) => Acyl carrier protein + 1,2-ditetradecanoyl-sn-glycerol 3-phosphate  (cytosol)
   Genes: WP_034745906.1 or WP_084694469.1

42. Glycerol-3-phosphate acyltransferase (C14:1) (G3PAT141), EC 2.3.1.15
   Glycerol 3-phosphate + Cis-tetradec-7-enoyl-[acyl-carrier protein] (n-C14:1) => 1-tetradec-7-enoyl-sn-glycerol 3-phosphate + Acyl carrier protein  (cytosol)

43. 1-tetradec-7-enoyl-sn-glycerol 3-phosphate O-acyltransferase (n-C14:1) (AGPAT141), EC 2.3.1.51
   1-tetradec-7-enoyl-sn-glycerol 3-phosphate + Cis-tetradec-7-enoyl-[acyl-carrier protein] (n-C14:1) => Acyl carrier protein + 1,2-ditetradec-7-enoyl-sn-glycerol 3-phosphate  (cytosol)
   Genes: WP_034745906.1 or WP_084694469.1

44. Glycerol-3-phosphate acyltransferase (C16:0) (G3PAT160), EC 2.3.1.15
   Glycerol 3-phosphate + Palmitoyl-ACP (n-C16:0ACP) => 1-hexadecanoyl-sn-glycerol 3-phosphate + Acyl carrier protein  (cytosol)

45. 1-hexadecanoyl-sn-glycerol 3-phosphate O-acyltransferase (n-C16:0) (AGPAT160), EC 2.3.1.51
   1-hexadecanoyl-sn-glycerol 3-phosphate + Palmitoyl-ACP (n-C16:0ACP) => Acyl carrier protein + 1,2-dihexadecanoyl-sn-glycerol 3-phosphate  (cytosol)
   Genes: WP_034740364.1 or WP_034745906.1 or WP_084694469.1

46. CDP-diacylglycerol synthetase (n-C16:0) (DASYN160), EC 2.7.7.41
   CTP + H+ + 1,2-dihexadecanoyl-sn-glycerol 3-phosphate => CDP-1,2-dihexadecanoylglycerol + Diphosphate  (cytosol)
   Genes: WP_034739162.1 or WP_034746629.1 or WP_034749356.1

47. Phosphatidylserine syntase (n-C16:0) (PSSA160), EC 2.7.8.8
   CDP-1,2-dihexadecanoylglycerol + L-Serine => CMP + H+ + Phosphatidylserine (dihexadecanoyl, n-C16:0)  (cytosol)
   Genes: WP_034748451.1

48. Phosphatidylserine decarboxylase (n-C16:0) (PSD160), EC 4.1.1.65
   H+ + Phosphatidylserine (dihexadecanoyl, n-C16:0) => CO2 + Phosphatidylethanolamine (dihexadecanoyl, n-C16:0)  (cytosol)
   Genes: WP_034739160.1

49. Phosphatidate phosphatase (n-C16:0) (PAPA160), EC 3.1.3.4
   H2O + 1,2-dihexadecanoyl-sn-glycerol 3-phosphate => 1,2-Diacyl-sn-glycerol (dihexadecanoyl, n-C16:0) + Phosphate  (cytosol)
   Genes: WP_034746394.1

50. Diacylglycerol kinase (n-C16:0) (DAGK160), EC 2.7.1.107
   1,2-Diacyl-sn-glycerol (dihexadecanoyl, n-C16:0) + ATP => ADP + H+ + 1,2-dihexadecanoyl-sn-glycerol 3-phosphate  (cytosol)
   Genes: WP_034747203.1

51. Glycerol-3-phosphate acyltransferase (C16:1) (G3PAT161), EC 2.3.1.15
   Glycerol 3-phosphate + Cis-hexadec-9-enoyl-[acyl-carrier protein] (n-C16:1) => 1-hexadec-9-enoyl-sn-glycerol 3-phosphate + Acyl carrier protein  (cytosol)

52. 1-hexadec-7-enoyl-sn-glycerol 3-phosphate O-acyltransferase (n-C16:1) (AGPAT161), EC 2.3.1.51
   1-hexadec-9-enoyl-sn-glycerol 3-phosphate + Cis-hexadec-9-enoyl-[acyl-carrier protein] (n-C16:1) => Acyl carrier protein + 1,2-dihexadec-9-enoyl-sn-glycerol 3-phosphate  (cytosol)
   Genes: WP_034745906.1 or WP_084694469.1

53. Glycerol-3-phosphate acyltransferase (C18:0) (G3PAT180), EC 2.3.1.15
   Glycerol 3-phosphate + Octadecanoyl-ACP (n-C18:0ACP) => 1-octadecanoyl-sn-glycerol 3-phosphate + Acyl carrier protein  (cytosol)

54. 1-octadecanoyl-sn-glycerol 3-phosphate O-acyltransferase (n-C18:0) (AGPAT180), EC 2.3.1.51
   1-octadecanoyl-sn-glycerol 3-phosphate + Octadecanoyl-ACP (n-C18:0ACP) => Acyl carrier protein + 1,2-dioctadecanoyl-sn-glycerol 3-phosphate  (cytosol)
   Genes: WP_034745906.1 or WP_084694469.1

55. Glycerol-3-phosphate dehydrogenase (NAD) (G3PD1), EC 1.1.1.94
   Glycerol 3-phosphate + NAD+ <=> Dihydroxyacetone phosphate + H+ + NADH  (cytosol)
   Genes: WP_034748124.1 or WP_051890020.1

56. Lysophospholipase L2 (2-acylglycerophosphoethanolamine, n-C14:1) (LPLIPAL2E141)
   2-Acyl-sn-glycero-3-phosphoethanolamine (n-C14:1) + H2O => Sn-Glycero-3-phosphoethanolamine + H+ + Tetradecenoate (n-C14:1)  (cytosol)

57. 2-acyl-glycerophospho-glycerol acyltransferase (n-C14:1) (2AGPGAT141)
   2-Acyl-sn-glycero-3-phosphoglycerol (n-C14:1) + ATP + Tetradecenoate (n-C14:1) => AMP + Phosphatidylglycerol (ditetradec-7-enoyl, n-C14:1) + Diphosphate  (cytosol)
   Genes: WP_034740364.1

58. Lysophospholipase L2 (2-acylglycerophosphoethanolamine, n-C16:0) (LPLIPAL2E160), EC 3.1.1.5
   2-Acyl-sn-glycero-3-phosphoethanolamine (n-C16:0) + H2O => Sn-Glycero-3-phosphoethanolamine + H+ + Hexadecanoate (n-C16:0)  (cytosol)
   Genes: WP_034749362.1

59. 2-acyl-glycerophospho-glycerol acyltransferase (n-C16:0) (2AGPGAT160)
   2-Acyl-sn-glycero-3-phosphoglycerol (n-C16:0) + ATP + Hexadecanoate (n-C16:0) => AMP + Phosphatidylglycerol (dihexadecanoyl, n-C16:0) + Diphosphate  (cytosol)
   Genes: WP_034740364.1

60. Lysophospholipase L2 (2-acylglycerophosphoethanolamine, n-C18:0) (LPLIPAL2E180), EC 3.1.1.5
   2-Acyl-sn-glycero-3-phosphoethanolamine (n-C18:0) + H2O => Sn-Glycero-3-phosphoethanolamine + H+ + Octadecanoate (n-C18:0)  (cytosol)
   Genes: WP_034749362.1

61. 2-acyl-glycerophospho-glycerol acyltransferase (n-C18:0) (2AGPGAT180)
   2-Acyl-sn-glycero-3-phosphoglycerol (n-C18:0) + ATP + Octadecanoate (n-C18:0) => AMP + Phosphatidylglycerol (dioctadecanoyl, n-C18:0) + Diphosphate  (cytosol)
   Genes: WP_034740364.1

62. Lysophospholipase L2 (2-acylglycerophosphoglycerol, n-C14:1) (LPLIPAL2G141)
   2-Acyl-sn-glycero-3-phosphoglycerol (n-C14:1) + H2O => Glycerophosphoglycerol + H+ + Tetradecenoate (n-C14:1)  (cytosol)

63. Glycerophosphodiester phosphodiesterase (Glycerophosphoglycerol) (GPDDA4), EC 3.1.4.46
   Glycerophosphoglycerol + H2O => Glycerol + Glycerol 3-phosphate + H+  (cytosol)
   Genes: WP_034741589.1 or WP_034744569.1

64. Lysophospholipase L2 (2-acylglycerophosphoglycerol, n-C16:1) (LPLIPAL2G161)
   2-Acyl-sn-glycero-3-phosphoglycerol (n-C16:1) + H2O => Glycerophosphoglycerol + H+ + Hexadecenoate (n-C16:1)  (cytosol)

65. 2-acyl-glycerophospho-glycerol acyltransferase (n-C16:1) (2AGPGAT161)
   2-Acyl-sn-glycero-3-phosphoglycerol (n-C16:1) + ATP + Hexadecenoate (n-C16:1) => AMP + Phosphatidylglycerol (dihexadec-9-enoyl, n-C16:1) + Diphosphate  (cytosol)
   Genes: WP_034740364.1

66. Phosphatidate phosphatase (periplasmic, n-C12:0) (PAPA120pp)
   H2O + 1,2-didodecanoyl-sn-glycerol 3-phosphate => 1,2-Diacyl-sn-glycerol (didodecanoyl, n-C12:0) + Phosphate  (periplasm)

67. Phosphatidate phosphatase (periplasmic, n-C14:0) (PAPA140pp)
   H2O + 1,2-ditetradecanoyl-sn-glycerol 3-phosphate => 1,2-Diacyl-sn-glycerol (ditetradecanoyl, n-C14:0) + Phosphate  (periplasm)

68. Phosphatidate phosphatase (periplasmic, n-C14:1) (PAPA141pp)
   H2O + 1,2-ditetradec-7-enoyl-sn-glycerol 3-phosphate => 1,2-Diacyl-sn-glycerol (ditetradec-7-enoyl, n-C14:1) + Phosphate  (periplasm)

69. Phosphatidate phosphatase (periplasmic, n-C16:1) (PAPA161pp)
   H2O + 1,2-dihexadec-9-enoyl-sn-glycerol 3-phosphate => 1,2-Diacyl-sn-glycerol (dihexadec-9-enoyl, n-C16:1) + Phosphate  (periplasm)

70. Phosphatidate phosphatase (periplasmic, n-C18:0) (PAPA180pp)
   H2O + 1,2-dioctadecanoyl-sn-glycerol 3-phosphate => 1,2-Diacyl-sn-glycerol (dioctadecanoyl, n-C18:0) + Phosphate  (periplasm)

71. Phosphatidate phosphatase (periplasmic, n-C18:1) (PAPA181pp)
   H2O + 1,2-dioctadec-11-enoyl-sn-glycerol 3-phosphate => 1,2-Diacyl-sn-glycerol (dioctadec-11-enoyl, n-C18:1) + Phosphate  (periplasm)

72. Phosphatidylglycerol phosphate phosphatase (periplasm, n-C14:1) (PGPP141pp)
   H2O + Phosphatidylglycerophosphate (ditetradec-7-enoyl, n-C14:1) => Phosphatidylglycerol (ditetradec-7-enoyl, n-C14:1) + Phosphate  (periplasm)

73. Phospholipase A1 (phosphatidylglycerol, n-C14:1) (periplasm) (PLIPA1G141pp)
   H2O + Phosphatidylglycerol (ditetradec-7-enoyl, n-C14:1) => 2-Acyl-sn-glycero-3-phosphoglycerol (n-C14:1) + H+ + Tetradecenoate (n-C14:1)  (periplasm)

74. Phosphatidylglycerol phosphate phosphatase (periplasm, n-C16:1) (PGPP161pp), EC 3.1.3.27
   H2O + Phosphatidylglycerophosphate (dihexadec-9-enoyl, n-C16:1) => Phosphatidylglycerol (dihexadec-9-enoyl, n-C16:1) + Phosphate  (periplasm)

75. Phospholipase A1 (phosphatidylglycerol, n-C16:1) (periplasm) (PLIPA1G161pp)
   H2O + Phosphatidylglycerol (dihexadec-9-enoyl, n-C16:1) => 2-Acyl-sn-glycero-3-phosphoglycerol (n-C16:1) + H+ + Hexadecenoate (n-C16:1)  (periplasm)

76. Phospholipase A1 (phosphatidylethanolamine, n-C12:0) (periplasm) (PLIPA1E120pp)
   H2O + Phosphatidylethanolamine (didodecanoyl, n-C12:0) => 2-Acyl-sn-glycero-3-phosphoethanolamine (n-C12:0) + Dodecanoate (n-C12:0) + H+  (periplasm)

77. Phospholipase A1 (phosphatidylethanolamine, n-C14:0) (periplasm) (PLIPA1E140pp)
   H2O + Phosphatidylethanolamine (ditetradecanoyl, n-C14:0) => 2-Acyl-sn-glycero-3-phosphoethanolamine (n-C14:0) + H+ + Tetradecanoate (n-C14:0)  (periplasm)

78. Phospholipase A1 (phosphatidylethanolamine, n-C14:1) (periplasm) (PLIPA1E141pp)
   H2O + Phosphatidylethanolamine (ditetradec-7-enoyl, n-C14:1) => 2-Acyl-sn-glycero-3-phosphoethanolamine (n-C14:1) + H+ + Tetradecenoate (n-C14:1)  (periplasm)

79. Phospholipase A1 (phosphatidylethanolamine, n-C16:0) (periplasm) (PLIPA1E160pp), EC 3.1.1.32
   H2O + Phosphatidylethanolamine (dihexadecanoyl, n-C16:0) => 2-Acyl-sn-glycero-3-phosphoethanolamine (n-C16:0) + H+ + Hexadecanoate (n-C16:0)  (periplasm)

80. Phospholipase A1 (phosphatidylethanolamine, n-C18:0) (periplasm) (PLIPA1E180pp), EC 3.1.1.32
   H2O + Phosphatidylethanolamine (dioctadecanoyl, n-C18:0) => 2-Acyl-sn-glycero-3-phosphoethanolamine (n-C18:0) + H+ + Octadecanoate (n-C18:0)  (periplasm)

81. Phospholipase A1 (phosphatidylethanolamine, n-C18:1) (periplasm) (PLIPA1E181pp)
   H2O + Phosphatidylethanolamine (dioctadec-11-enoyl, n-C18:1) => 2-Acyl-sn-glycero-3-phosphoethanolamine (n-C18:1) + H+ + Octadecenoate (n-C18:1)  (periplasm)

82. Phospholipase A1 (phosphatidylglycerol, n-C12:0) (periplasm) (PLIPA1G120pp)
   H2O + Phosphatidylglycerol (didodecanoyl, n-C12:0) => 2-Acyl-sn-glycero-3-phosphoglycerol (n-C12:0) + Dodecanoate (n-C12:0) + H+  (periplasm)

83. Phospholipase A1 (phosphatidylglycerol, n-C14:0) (periplasm) (PLIPA1G140pp)
   H2O + Phosphatidylglycerol (ditetradecanoyl, n-C14:0) => 2-Acyl-sn-glycero-3-phosphoglycerol (n-C14:0) + H+ + Tetradecanoate (n-C14:0)  (periplasm)

84. Phospholipase A1 (phosphatidylglycerol, n-C16:0) (periplasm) (PLIPA1G160pp)
   H2O + Phosphatidylglycerol (dihexadecanoyl, n-C16:0) => 2-Acyl-sn-glycero-3-phosphoglycerol (n-C16:0) + H+ + Hexadecanoate (n-C16:0)  (periplasm)

85. Phospholipase A1 (phosphatidylglycerol, n-C18:0) (periplasm) (PLIPA1G180pp)
   H2O + Phosphatidylglycerol (dioctadecanoyl, n-C18:0) => 2-Acyl-sn-glycero-3-phosphoglycerol (n-C18:0) + H+ + Octadecanoate (n-C18:0)  (periplasm)

86. Phospholipase A1 (phosphatidylglycerol, n-C18:1) (periplasm) (PLIPA1G181pp)
   H2O + Phosphatidylglycerol (dioctadec-11-enoyl, n-C18:1) => 2-Acyl-sn-glycero-3-phosphoglycerol (n-C18:1) + H+ + Octadecenoate (n-C18:1)  (periplasm)

87. Phospholipase A2 (phosphatidate, n-C18:0) (periplasm) (PLIPA2A180pp), EC 3.1.1.4
   H2O + 1,2-dioctadecanoyl-sn-glycerol 3-phosphate => 1-octadecanoyl-sn-glycerol 3-phosphate + H+ + Octadecanoate (n-C18:0)  (periplasm)

88. Lysophospholipase L1 (2-acylglycerophosphotidate, n-C18:0) (periplasm) (LPLIPAL1A180pp), EC 3.1.1.5
   1-octadecanoyl-sn-glycerol 3-phosphate + H2O => Glycerol 3-phosphate + H+ + Octadecanoate (n-C18:0)  (periplasm)

89. Phospholipase A2 (phosphatidylethanolamine, n-C14:0) (periplasm) (PLIPA2E140pp)
   H2O + Phosphatidylethanolamine (ditetradecanoyl, n-C14:0) => 1-Acyl-sn-glycero-3-phosphoethanolamine (n-C14:0) + H+ + Tetradecanoate (n-C14:0)  (periplasm)

90. Lysophospholipase L1 (2-acylglycerophosphoethanolamine, n-C14:0) (periplasm) (LPLIPAL1E140pp)
   1-Acyl-sn-glycero-3-phosphoethanolamine (n-C14:0) + H2O => Sn-Glycero-3-phosphoethanolamine + H+ + Tetradecanoate (n-C14:0)  (periplasm)

91. Phospholipase A2 (phosphatidylethanolamine, n-C18:1) (periplasm) (PLIPA2E181pp)
   H2O + Phosphatidylethanolamine (dioctadec-11-enoyl, n-C18:1) => 1-Acyl-sn-glycero-3-phosphoethanolamine (n-C18:1) + H+ + Octadecenoate (n-C18:1)  (periplasm)

92. Lysophospholipase L1 (2-acylglycerophosphoethanolamine, n-C18:1) (periplasm) (LPLIPAL1E181pp)
   1-Acyl-sn-glycero-3-phosphoethanolamine (n-C18:1) + H2O => Sn-Glycero-3-phosphoethanolamine + H+ + Octadecenoate (n-C18:1)  (periplasm)

Genes: WP_034740364.1, WP_034745906.1, WP_084694469.1, WP_034747203.1, WP_034739162.1, WP_034746629.1, WP_034749356.1, WP_034748124.1, WP_051890020.1, WP_034741589.1, WP_034744569.1, WP_034749362.1, WP_034746394.1, WP_034739160.1, WP_034748451.1